AGORA2 Prevotella oulorum ATCC 43324: Fructose and mannose metabolism
Organism: Prevotella oulorum ATCC 43324
8 reactions and 11 genes.
Reactions are grouped by the subsystem they have in other AGORA2 strains.

1. D-Fructose 1-Phosphate D-Glyceraldehyde-3-Phosphate-Lyase (FBA2), EC 4.1.2.13
   D-Fructose 1-phosphate <=> Dihydroxyacetone phosphate + D-Glyceraldehyde  (cytoplasm)
   Genes: B5D19_RS05405
   Rhea 30854; KEGG R02568; MetaNetX MNXR99460

2. Hexokinase (D-Mannose:ATP) (HEX4), EC 2.7.1.1, 2.7.1.7
   ATP + D-Mannose => ADP + H+ + D-Mannose 6-phosphate  (cytoplasm)
   Rhea 11031; KEGG R01326; MetaNetX MNXR95795

3. Mannose-6-Phosphate Isomerase (MAN6PI), EC 5.3.1.8
   D-Mannose 6-phosphate <=> D-Fructose 6-phosphate  (cytoplasm)
   Genes: B5D19_RS06925 or B5D19_RS03545
   KEGG R01819; MetaNetX MNXR101382

4. Phosphomannomutase (PMANM), EC 5.4.2.8
   D-Mannose 1-phosphate <=> D-Mannose 6-phosphate  (cytoplasm)
   Genes: B5D19_RS04270
   Rhea 11143; KEGG R01818; MetaNetX MNXR101729

5. Hexokinase (D-Fructose:ATP) (HEX7), EC 2.7.1.1, 2.7.1.4
   ATP + D-Fructose => ADP + D-Fructose 6-phosphate + H+  (cytoplasm)
   Genes: B5D19_RS10955 or B5D19_RS02335 or B5D19_RS10590
   KEGG R00867; MetaNetX MNXR100614

6. Mannose-1-Phosphate Guanylyltransferase (GDP) (MAN1PT2), EC 2.7.7.22
   GDP + H+ + D-Mannose 1-phosphate => GDP-alpha-D-mannose(2-) + phosphate  (cytoplasm)
   Genes: B5D19_RS01445 or B5D19_RS09235
   Rhea 12908; KEGG R00883; MetaNetX MNXR101376

7. GDP-D-Mannose Dehydratase (GMAND), EC 4.2.1.47
   GDP-alpha-D-mannose(2-) => GDP-4-dehydro-6-deoxy-alpha-D-mannose(2-) + H2O  (cytoplasm)
   Genes: B5D19_RS09230
   Rhea 23823; KEGG R00888; MetaNetX MNXR100377

8. GDP-L-Fucose Synthase (GFUCS), EC 1.1.1.271
   GDP-4-dehydro-6-deoxy-alpha-D-mannose(2-) + H+ + NADPH => GDP-L-fucose(2-) + NADP+  (cytoplasm)
   Genes: B5D19_RS03550
   Rhea 18888; KEGG R05692; MetaNetX MNXR100108